Reactions with no subsystem in Naumovozyma castellii (part 16 of 16)
Subsystem of ecModel_batch (Yeast-Species-GEMs, ec_Naumovozyma_castellii_GEM), a genome-scale metabolic model of Naumovozyma castellii. It holds 3295 reactions and 569 genes.

- H2O + Monocarboxylic acid amide -> ammonium + Carboxylate in the cytoplasm. Monocarboxylic acid amide amidohydrolase (EC 3.5.1.4), encoded by AMD2.
- ammonium + Carboxylate -> H2O + Monocarboxylic acid amide in the cytoplasm. Monocarboxylic acid amide amidohydrolase (reversible) (EC 3.5.1.4), encoded by AMD2.
- ammonium + Acrylic acid -> H2O + Acrylamide in the cytoplasm. Probable amidase (EC 3.5.1.4), encoded by AMD2.
- H2O + Acrylamide -> ammonium + Acrylic acid in the cytoplasm. Probable amidase (EC 3.5.1.4) (reversible), encoded by AMD2.
- H2O + Benzamide -> ammonium + Benzoate in the cytoplasm. Acylamide aminohydrolase (EC 3.5.1.4), encoded by AMD2.
- ammonium + Benzoate -> H2O + Benzamide in the cytoplasm. Acylamide aminohydrolase (reversible) (EC 3.5.1.4), encoded by AMD2.
- Acyl-CoA + 1-acyl-sn-glycerol 3-phosphate -> CoA + 1,2-diacyl-sn-glycerol 3-phosphate in the endoplasmic reticulum. acyl-CoA:sn-glycerol-3-phosphate 1-O-acyltransferase (EC 2.3.1.51), encoded by ICT1 or LOA1.
- CoA + 1,2-diacyl-sn-glycerol 3-phosphate -> Acyl-CoA + 1-acyl-sn-glycerol 3-phosphate in the endoplasmic reticulum. acyl-CoA:sn-glycerol-3-phosphate 1-O-acyltransferase (reversible) (EC 2.3.1.51), encoded by ICT1 or LOA1.
- H+ + H2O + 8-oxo-dGTP -> diphosphate + 8-oxo-dGMP in the peroxisome. 8-oxo-dGTP diphosphohydrolase (EC 3.6.1.55), encoded by PCD1.
- diphosphate + 8-oxo-dGMP -> H+ + H2O + 8-oxo-dGTP in the peroxisome. 8-oxo-dGTP diphosphohydrolase (reversible) (EC 3.6.1.55), encoded by PCD1.
- ATP + D-Glucosamine -> ADP + alpha-D-glucosamine 6-phosphate + H+ in the cytoplasm. ATP:D-glucosamine 6-phosphotransferase (EC 2.7.1.1), encoded by YLR446W.
- D-glyceraldehyde + H2O + NAD -> 2 H+ + NADH + D-Glycerate in the cytoplasm. D-Glyceraldehyde:NAD+ oxidoreductase (EC 1.2.1.3), encoded by HFD1.
- 2 H+ + NADH + D-Glycerate -> D-glyceraldehyde + H2O + NAD in the cytoplasm. D-Glyceraldehyde:NAD+ oxidoreductase (reversible) (EC 1.2.1.3), encoded by HFD1.
- H2O + NAD + 2-Propynal -> 2 H+ + NADH + Propynoate in the cytoplasm. 2-Propyn-1-al:NAD+ oxidoreductase (EC 1.2.1.3), encoded by HFD1.
- 2 H+ + NADH + Propynoate -> H2O + NAD + 2-Propynal in the cytoplasm. 2-Propyn-1-al:NAD+ oxidoreductase (reversible) (EC 1.2.1.3), encoded by HFD1.
- 2 H2O + NAD + D-Glucuronolactone -> 3 H+ + NADH + D-Glucarate in the cytoplasm. D-Glucuronolactone:NAD+ oxidoreductase (EC 1.2.1.3), encoded by HFD1.
- 3 H+ + NADH + D-Glucarate -> 2 H2O + NAD + D-Glucuronolactone in the cytoplasm. D-Glucuronolactone:NAD+ oxidoreductase (reversible) (EC 1.2.1.3), encoded by HFD1.
- H2O + NAD + 4-Trimethylammoniobutanal -> H+ + NADH + 4-Trimethylammoniobutanoate in the cytoplasm. 4-Trimethylammoniobutanal:NAD+ 1-oxidoreductase; 4-Trimethylammoniobutanal:NAD+ oxidoreductase (EC 1.2.1.3), encoded by HFD1.
- H+ + NADH + 4-Trimethylammoniobutanoate -> H2O + NAD + 4-Trimethylammoniobutanal in the cytoplasm. 4-Trimethylammoniobutanal:NAD+ 1-oxidoreductase; 4-Trimethylammoniobutanal:NAD+ oxidoreductase (reversible) (EC 1.2.1.3), encoded by HFD1.
- H2O + NAD + (S)-Methylmalonate semialdehyde -> 2 H+ + NADH + Methylmalonate in the cytoplasm. (S)-Methylmalonate semialdehyde:NAD+ oxidoreductase (EC 1.2.1.3), encoded by HFD1.
- 2 H+ + NADH + Methylmalonate -> H2O + NAD + (S)-Methylmalonate semialdehyde in the cytoplasm. (S)-Methylmalonate semialdehyde:NAD+ oxidoreductase (reversible) (EC 1.2.1.3), encoded by HFD1.
- H2O + NAD + Imidazole-4-acetaldehyde -> H+ + NADH + Imidazole-4-acetate in the cytoplasm. Imidazole acetaldehyde:NAD+ oxidoreductase (EC 1.2.1.3), encoded by HFD1.
- H+ + NADH + Imidazole-4-acetate -> H2O + NAD + Imidazole-4-acetaldehyde in the cytoplasm. Imidazole acetaldehyde:NAD+ oxidoreductase (reversible) (EC 1.2.1.3), encoded by HFD1.
- H2O + NAD + 3alpha,7alpha-Dihydroxy-5beta-cholestan-26-al -> 2 H+ + NADH + 3alpha,7alpha-Dihydroxy-5beta-cholestanate in the cytoplasm. 3alpha,7alpha-Dihydroxy-5beta-cholestan-26-al:NAD+ oxidoreductase (EC 1.2.1.3), encoded by HFD1.
- 2 H+ + NADH + 3alpha,7alpha-Dihydroxy-5beta-cholestanate -> H2O + NAD + 3alpha,7alpha-Dihydroxy-5beta-cholestan-26-al in the cytoplasm. 3alpha,7alpha-Dihydroxy-5beta-cholestan-26-al:NAD+ oxidoreductase (reversible) (EC 1.2.1.3), encoded by HFD1.
- H2O + NAD + 5-Hydroxyindoleacetaldehyde -> H+ + NADH + 5-Hydroxyindoleacetate in the cytoplasm. 5-Hydroxyindoleacetaldehyde:NAD+ oxidoreductase (EC 1.2.1.3), encoded by HFD1.
- H+ + NADH + 5-Hydroxyindoleacetate -> H2O + NAD + 5-Hydroxyindoleacetaldehyde in the cytoplasm. 5-Hydroxyindoleacetaldehyde:NAD+ oxidoreductase (reversible) (EC 1.2.1.3), encoded by HFD1.
- H2O + NAD + N4-Acetylaminobutanal -> 2 H+ + NADH + 4-Acetamidobutanoate in the cytoplasm. N4-Acetylaminobutanal:NAD+ oxidoreductase (EC 1.2.1.3), encoded by HFD1.
- 2 H+ + NADH + 4-Acetamidobutanoate -> H2O + NAD + N4-Acetylaminobutanal in the cytoplasm. N4-Acetylaminobutanal:NAD+ oxidoreductase (reversible) (EC 1.2.1.3), encoded by HFD1.
- H2O + trans-3-Chloroallyl aldehyde -> 2 H+ + trans-3-Chloroacrylic acid in the cytoplasm. Fatty aldehyde dehydrogenase HFD1 (EC 1.2.1.3), encoded by HFD1.
- 2 H+ + trans-3-Chloroacrylic acid -> H2O + trans-3-Chloroallyl aldehyde in the cytoplasm. Fatty aldehyde dehydrogenase HFD1 (EC 1.2.1.3) (reversible), encoded by HFD1.
- H2O + cis-3-Chloroallyl aldehyde -> 2 H+ + cis-3-Chloroacrylic acid in the cytoplasm. Fatty aldehyde dehydrogenase HFD1 (EC 1.2.1.3), encoded by HFD1.
- 2 H+ + cis-3-Chloroacrylic acid -> H2O + cis-3-Chloroallyl aldehyde in the cytoplasm. Fatty aldehyde dehydrogenase HFD1 (EC 1.2.1.3) (reversible), encoded by HFD1.
- H2O + NAD + Chloroacetaldehyde -> H+ + NADH + Chloroacetic acid in the cytoplasm. Chloroacetaldehyde:NAD+ oxidoreductase (EC 1.2.1.3), encoded by HFD1.
- H+ + NADH + Chloroacetic acid -> H2O + NAD + Chloroacetaldehyde in the cytoplasm. Chloroacetaldehyde:NAD+ oxidoreductase (reversible) (EC 1.2.1.3), encoded by HFD1.
- H2O + NAD + Perillyl aldehyde -> H+ + NADH + Perillic acid in the cytoplasm. Aldehyde:NAD+ oxidoreductase (EC 1.2.1.3), encoded by HFD1.
- H+ + NADH + Perillic acid -> H2O + NAD + Perillyl aldehyde in the cytoplasm. Aldehyde:NAD+ oxidoreductase (reversible) (EC 1.2.1.3), encoded by HFD1.
- Mg(2+) [cytoplasm] -> Mg(2+) [mitochondrion]. Magnesium transporter MRS2, mitochondrial (RNA-splicing protein MRS2), encoded by MRS2 or MFM1.
- Mg(2+) [mitochondrion] -> Mg(2+) [cytoplasm]. Magnesium transporter MRS2, mitochondrial (RNA-splicing protein MRS2) (reversible), encoded by MRS2 or MFM1.
- H+ [cytoplasm] + Mg(2+) [cytoplasm] -> H+ [extracellular] + Mg(2+) [extracellular]. Mg(2+) transport (reversible), encoded by HIP1 or NCAS0A10070.
- H+ [extracellular] + Mg(2+) [extracellular] -> H+ [cytoplasm] + Mg(2+) [cytoplasm]. Mg(2+) transport, encoded by HIP1 or NCAS0A10070.
- chitin + H2O -> N-Acetyl-D-glucosamine in the cytoplasm. [1,4-(N-Acetyl-beta-D-glucosaminyl)]n glycanohydrolase (EC 3.2.1.14), encoded by CTS2 or CTS1.
- N-Acetyl-D-glucosamine -> chitin + H2O in the cytoplasm. [1,4-(N-Acetyl-beta-D-glucosaminyl)]n glycanohydrolase (reversible) (EC 3.2.1.14), encoded by CTS2 or CTS1.
- ATP [cytoplasm] + H2O [cytoplasm] + Cu2(+) [cytoplasm] -> ADP [cytoplasm] + H+ [cytoplasm] + phosphate [cytoplasm] + Cu2(+) [Golgi]. Copper-transporting ATPase (EC 3.6.3.54) (Cu(2+)-ATPase), encoded by CCC2.
- glycerol 2-phosphate(2-) [extracellular] -> glycerol 2-phosphate(2-) [cytoplasm]. glycerol 2-phosphate(2-) transport, no gene assigned.
- H2O + glycerol 2-phosphate(2-) -> glycerol + phosphate in the cytoplasm. Glycerol-2-phosphate phosphohydrolase (EC 3.1.3.19), no gene assigned.
- glycerol 2-phosphate(2-) [cytoplasm] -> glycerol 2-phosphate(2-) [extracellular]. glycerol 2-phosphate(2-) transport (reversible), no gene assigned.
- H+ [extracellular] + O-phospho-L-threonine [extracellular] -> H+ [cytoplasm] + O-phospho-L-threonine [cytoplasm]. L-Threonine phosphate transport in via proton symport, no gene assigned.
- H2O + O-phospho-L-threonine -> L-threonine + phosphate in the cytoplasm. acid phosphatase / phosphotransferase (EC 3.1.3.-), no gene assigned.
- H+ [cytoplasm] + O-phospho-L-threonine [cytoplasm] -> H+ [extracellular] + O-phospho-L-threonine [extracellular]. L-Threonine phosphate transport in via proton symport (reversible), no gene assigned.
- H2O + guanosine 2'-monophosphate -> guanosine + phosphate in the cytoplasm. alkaline phosphatase (EC 3.1.3.-), no gene assigned.
- H+ [extracellular] + guanosine 2'-monophosphate [extracellular] -> H+ [cytoplasm] + guanosine 2'-monophosphate [cytoplasm]. Guanosine transport via proton symport, no gene assigned.
- H+ [cytoplasm] + guanosine 2'-monophosphate [cytoplasm] -> H+ [extracellular] + guanosine 2'-monophosphate [extracellular]. Guanosine transport via proton symport (reversible), no gene assigned.
- H2O + 3'-GMP -> guanosine + phosphate in the cytoplasm. Guanosine 3'-phosphate phosphohydrolase (EC 3.1.3.6), no gene assigned.
- H+ [extracellular] + 3'-GMP [extracellular] -> H+ [cytoplasm] + 3'-GMP [cytoplasm]. Guanosine transport via proton symport(for 3'-GMP), no gene assigned.
- H+ [cytoplasm] + 3'-GMP [cytoplasm] -> H+ [extracellular] + 3'-GMP [extracellular]. Guanosine transport via proton symport(for 3'-GMP) (reversible), no gene assigned.
- H+ [extracellular] + 2-phosphoglycolate [extracellular] -> H+ [cytoplasm] + 2-phosphoglycolate [cytoplasm]. 2-Phosphoglycolate transport in/out via proton symport, no gene assigned.
- H2O + 2-phosphoglycolate -> phosphate + glycolate in the cytoplasm. 2-phosphoglycolate phosphohydrolase (EC 3.1.3.18), no gene assigned.
- H+ [cytoplasm] + 2-phosphoglycolate [cytoplasm] -> H+ [extracellular] + 2-phosphoglycolate [extracellular]. 2-Phosphoglycolate transport in/out via proton symport (reversible), no gene assigned.
- H2O + cysteamine S-phosphate -> phosphate + cysteamine in the cytoplasm. alkaline phosphatase (EC 3.1.3.-), no gene assigned.
- oxygen + cysteamine -> H+ + hypotaurine in the cytoplasm. Cysteamine:oxygen oxidoreductase (EC 1.13.11.19), no gene assigned.
- H2O + NAD + hypotaurine -> H+ + NADH + taurine in the cytoplasm. hypotaurine:NAD+ oxidoreductase (EC 1.8.1.3), no gene assigned.
- H+ [cytoplasm] + cysteamine [cytoplasm] -> H+ [extracellular] + cysteamine [extracellular]. Cysteamine transport via proton antiport (reversible), no gene assigned.
- H+ [extracellular] + cysteamine [extracellular] -> H+ [cytoplasm] + cysteamine [cytoplasm]. Cysteamine transport via proton antiport, no gene assigned.
- cysteamine S-phosphate [extracellular] -> cysteamine S-phosphate [cytoplasm]. cysteamine S-phosphate transport via proton symport, no gene assigned.
- cysteamine S-phosphate [cytoplasm] -> cysteamine S-phosphate [extracellular]. cysteamine S-phosphate transport via proton symport (reversible), no gene assigned.
- H2O + uridine 2'-phosphate -> phosphate + uridine in the cytoplasm. alkaline phosphatase (EC 3.1.3.-), no gene assigned.
- H+ [extracellular] + uridine 2'-phosphate [extracellular] -> H+ [cytoplasm] + uridine 2'-phosphate [cytoplasm]. Uridine 2'-phosphate transport in via proton symport, no gene assigned.
- H+ [cytoplasm] + uridine 2'-phosphate [cytoplasm] -> H+ [extracellular] + uridine 2'-phosphate [extracellular]. Uridine 2'-phosphate transport in via proton symport (reversible), no gene assigned.
- H2O + 3'-UMP -> phosphate + uridine in the cytoplasm. Uridine 3'-monophosphate phosphohydrolase (EC 3.1.3.6), no gene assigned.
- H+ [extracellular] + 3'-UMP [extracellular] -> H+ [cytoplasm] + 3'-UMP [cytoplasm]. 3'-UMP transport in via proton symport, no gene assigned.
- H+ [cytoplasm] + 3'-UMP [cytoplasm] -> H+ [extracellular] + 3'-UMP [extracellular]. 3'-UMP transport in via proton symport (reversible), no gene assigned.
- H+ [extracellular] + Gly-Met [extracellular] -> H+ [cytoplasm] + Gly-Met [cytoplasm]. Gly-Met transport via proton symport, encoded by DAL5 or PTR2.
- H+ [cytoplasm] + Gly-Met [cytoplasm] -> H+ [vacuole] + Gly-Met [vacuole]. Gly-Met transport via proton symport, no gene assigned.
- H2O + Gly-Met -> L-methionine + L-glycine in the vacuole. dipeptidase (EC 3.4.13.18), no gene assigned.
- H+ [vacuole] + Gly-Met [vacuole] -> H+ [cytoplasm] + Gly-Met [cytoplasm]. Gly-Met transport via proton symport (reversible), no gene assigned.
- H+ [cytoplasm] + Gly-Met [cytoplasm] -> H+ [extracellular] + Gly-Met [extracellular]. Gly-Met transport via proton symport (reversible), encoded by DAL5 or PTR2.
- N-phosphocreatine -> phosphate + creatinine in the cytoplasm. R07420, no gene assigned.
- H+ [cytoplasm] + creatinine [cytoplasm] -> H+ [extracellular] + creatinine [extracellular]. creatinine transport (reversible), no gene assigned.
- H+ [extracellular] + creatinine [extracellular] -> H+ [cytoplasm] + creatinine [cytoplasm]. creatinine transport, no gene assigned.
- H+ [extracellular] + N-phosphocreatine [extracellular] -> H+ [cytoplasm] + N-phosphocreatine [cytoplasm]. N-phosphocreatine transport, no gene assigned.
- H+ [cytoplasm] + N-phosphocreatine [cytoplasm] -> H+ [extracellular] + N-phosphocreatine [extracellular]. N-phosphocreatine transport (reversible), no gene assigned.
- H2O + O(4)-phospho-L-tyrosine -> L-tyrosine + phosphate in the cytoplasm. acid phosphatase / phosphotransferase, no gene assigned.
- H+ [extracellular] + triphosphate [extracellular] -> H+ [cytoplasm] + triphosphate [cytoplasm]. Tripolyphosphate transport in via proton symport, no gene assigned.
- H+ [cytoplasm] + triphosphate [cytoplasm] -> H+ [extracellular] + triphosphate [extracellular]. Tripolyphosphate transport in via proton symport (reversible), no gene assigned.
- H2O + triphosphate -> pmet_r_4403 in the cytoplasm. Triphosphate phosphohydrolase (arm), encoded by PPX1 or PPN1.
- H2O + cytidine 2'-phosphate -> cytidine + phosphate in the cytoplasm. alkaline phosphatase (EC 3.1.3.-), no gene assigned.
- H+ [extracellular] + cytidine 2'-phosphate [extracellular] -> H+ [cytoplasm] + cytidine 2'-phosphate [cytoplasm]. Cytidine- 2'- Monophosphate transport in via proton symport, no gene assigned.
- H+ [cytoplasm] + cytidine 2'-phosphate [cytoplasm] -> H+ [extracellular] + cytidine 2'-phosphate [extracellular]. Cytidine- 2'- Monophosphate transport in via proton symport (reversible), no gene assigned.
- H2O + 2',3'-cyclic UMP -> H+ + uridine 2'-phosphate in the cytoplasm. cyclic phosphodiesterase (EC 3.1.4.37), no gene assigned.
- H+ [extracellular] + 2',3'-cyclic UMP [extracellular] -> H+ [cytoplasm] + 2',3'-cyclic UMP [cytoplasm]. 2',3'-Cyclic UMP transport in via proton symport, no gene assigned.
- H+ [cytoplasm] + 2',3'-cyclic UMP [cytoplasm] -> H+ [extracellular] + 2',3'-cyclic UMP [extracellular]. 2',3'-Cyclic UMP transport in via proton symport (reversible), no gene assigned.
- H2O + 3-sulfino-L-alanine -> L-alanine + sulphite in the cytoplasm. 3-Sulfino-L-alanine 4-carboxy-lyase (EC 3.13.1.-), no gene assigned.
- H+ [extracellular] + 3-sulfino-L-alanine [extracellular] -> H+ [cytoplasm] + 3-sulfino-L-alanine [cytoplasm]. 3-Sulfino-L-alanine transport via proton antiport, no gene assigned.
- H+ [cytoplasm] + 3-sulfino-L-alanine [cytoplasm] -> H+ [extracellular] + 3-sulfino-L-alanine [extracellular]. 3-Sulfino-L-alanine transport via proton antiport (reversible), no gene assigned.
- H2O + 3'-AMP -> adenosine + phosphate in the cytoplasm. adenosine 3'-phosphate phosphohydrolase (EC 3.1.3.6), no gene assigned.
- 3'-AMP [extracellular] -> 3'-AMP [cytoplasm]. 3AMP transport via diffusion (extracellular to periplasm), no gene assigned.
- 3'-AMP [cytoplasm] -> 3'-AMP [extracellular]. 3AMP transport via diffusion (extracellular to periplasm) (reversible), no gene assigned.
- H2O + 6-O-alpha-D-glucopyranosyl-D-fructofuranose -> D-fructose + D-glucose in the cytoplasm. alpha-glucosidase (EC 3.2.1.20), no gene assigned.
- H+ [extracellular] + 6-O-alpha-D-glucopyranosyl-D-fructofuranose [extracellular] -> H+ [cytoplasm] + 6-O-alpha-D-glucopyranosyl-D-fructofuranose [cytoplasm]. Palatinose transport in via proton symport, no gene assigned.
- H+ [cytoplasm] + 6-O-alpha-D-glucopyranosyl-D-fructofuranose [cytoplasm] -> H+ [extracellular] + 6-O-alpha-D-glucopyranosyl-D-fructofuranose [extracellular]. Palatinose transport in via proton symport (reversible), no gene assigned.
- H+ + NADPH + 5-dehydro-D-gluconate -> NADP(+) + D-gluconate in the cytoplasm. D-Gluconate:NADP+ 5-oxidoreductase (EC 1.1.1.-, 1.1.1.69), no gene assigned.
- H+ [extracellular] + 5-dehydro-D-gluconate [extracellular] -> H+ [cytoplasm] + 5-dehydro-D-gluconate [cytoplasm]. 5-Dehydro-D-gluconate transport via proton symport, no gene assigned.
- H+ [cytoplasm] + 5-dehydro-D-gluconate [cytoplasm] -> H+ [extracellular] + 5-dehydro-D-gluconate [extracellular]. 5-Dehydro-D-gluconate transport via proton symport (reversible), no gene assigned.
- H2O + Ala-Asp -> L-aspartate + L-alanine in the vacuole. dipeptidase (EC 3.4.13.18), no gene assigned.
- H+ [extracellular] + Ala-Asp [extracellular] -> H+ [cytoplasm] + Ala-Asp [cytoplasm]. ala-L-asp-L transport via proton symport, encoded by DAL5 or PTR2.
- H+ [cytoplasm] + Ala-Asp [cytoplasm] -> H+ [vacuole] + Ala-Asp [vacuole]. ala-L-asp-L transport via proton symport, no gene assigned.
- H+ [vacuole] + Ala-Asp [vacuole] -> H+ [cytoplasm] + Ala-Asp [cytoplasm]. ala-L-asp-L transport via proton symport (reversible), no gene assigned.
- H+ [cytoplasm] + Ala-Asp [cytoplasm] -> H+ [extracellular] + Ala-Asp [extracellular]. ala-L-asp-L transport via proton symport (reversible), encoded by DAL5 or PTR2.
- H2O + 2',3'-cyclic CMP -> H+ + cytidine 2'-phosphate in the cytoplasm. cyclic phosphodiesterase (EC 3.1.4.37), no gene assigned.
- H+ [extracellular] + 2',3'-cyclic CMP [extracellular] -> H+ [cytoplasm] + 2',3'-cyclic CMP [cytoplasm]. 2',3'-Cyclic CMP transport in via proton symport, no gene assigned.
- H+ [cytoplasm] + 2',3'-cyclic CMP [cytoplasm] -> H+ [extracellular] + 2',3'-cyclic CMP [extracellular]. 2',3'-Cyclic CMP transport in via proton symport (reversible), no gene assigned.
- ATP + D-tagatose -> ADP + H+ + D-tagatofuranose 6-phosphate in the cytoplasm. ATP:D-tagatose 6-phosphotransferase (EC 2.7.1.101), no gene assigned.
- D-tagatose [extracellular] -> D-tagatose [cytoplasm]. D-tagatose uptake via diffusion, encoded by HXT15 or HXT7 or HXT6 or HXT3 or HXT13 or HXT10 or HXT4 or HXT1 or NCAS0I03160 or HXT8 or HXT9 or HXT16 or HXT2 or HXT17 or HXT11.
- D-tagatose [cytoplasm] -> D-tagatose [extracellular]. D-tagatose uptake via diffusion (reversible), encoded by HXT15 or HXT7 or HXT6 or HXT3 or HXT13 or HXT10 or HXT4 or HXT1 or NCAS0I03160 or HXT8 or HXT9 or HXT16 or HXT2 or HXT17 or HXT11.
- ATP + CoA + acetoacetate -> acetoacetyl-CoA + AMP + diphosphate in the cytoplasm. Acetoacetate:CoA ligase (AMP-forming) (EC 6.2.1.16), no gene assigned.
- H+ [extracellular] + Ala-Gln [extracellular] -> H+ [cytoplasm] + Ala-Gln [cytoplasm]. Ala-Gln transport via proton symport, encoded by DAL5 or PTR2.
- H+ [cytoplasm] + Ala-Gln [cytoplasm] -> H+ [vacuole] + Ala-Gln [vacuole]. Ala-Gln transport via proton symport, no gene assigned.
- H2O + Ala-Gln -> L-glutamine + L-alanine in the vacuole. cytosol nonspecific dipeptidase (EC 3.4.13.18), no gene assigned.
- H+ [vacuole] + Ala-Gln [vacuole] -> H+ [cytoplasm] + Ala-Gln [cytoplasm]. Ala-Gln transport via proton symport (reversible), no gene assigned.
- H+ [cytoplasm] + Ala-Gln [cytoplasm] -> H+ [extracellular] + Ala-Gln [extracellular]. Ala-Gln transport via proton symport (reversible), encoded by DAL5 or PTR2.
- H+ [cytoplasm] + Ala-Glu [cytoplasm] -> H+ [vacuole] + Ala-Glu [vacuole]. L-alanyl-L-glutamate transport in via proton symport, no gene assigned.
- H2O + Ala-Glu -> L-glutamate + L-alanine in the vacuole. L-alanyl-gamma-L-glutamate peptidase (EC 3.4.13.18), no gene assigned.
- H+ [vacuole] + Ala-Glu [vacuole] -> H+ [cytoplasm] + Ala-Glu [cytoplasm]. L-alanyl-L-glutamate transport in via proton symport (reversible), no gene assigned.
- H+ [cytoplasm] + Ala-Glu [cytoplasm] -> H+ [extracellular] + Ala-Glu [extracellular]. L-alanyl-L-glutamate transport in via proton symport (reversible), encoded by DAL5 or PTR2.
- H+ [extracellular] + Ala-Glu [extracellular] -> H+ [cytoplasm] + Ala-Glu [cytoplasm]. L-alanyl-L-glutamate transport in via proton symport, encoded by DAL5 or PTR2.
- H+ [cytoplasm] + Ala-Thr [cytoplasm] -> H+ [vacuole] + Ala-Thr [vacuole]. Ala-Thr transport via proton symport, no gene assigned.
- H2O + Ala-Thr -> L-alanine + L-threonine in the vacuole. Cytosol non-specific dipeptidase (EC 3.4.13.18), no gene assigned.
- H+ [vacuole] + Ala-Thr [vacuole] -> H+ [cytoplasm] + Ala-Thr [cytoplasm]. Ala-Thr transport via proton symport (reversible), no gene assigned.
- H+ [cytoplasm] + Ala-Thr [cytoplasm] -> H+ [extracellular] + Ala-Thr [extracellular]. Ala-Thr transport via proton symport (extracellular to cytosol) (reversible), encoded by DAL5 or PTR2.
- H+ [extracellular] + Ala-Thr [extracellular] -> H+ [cytoplasm] + Ala-Thr [cytoplasm]. Ala-Thr transport via proton symport (extracellular to cytosol), encoded by DAL5 or PTR2.
- H+ [extracellular] + Gly-Asn [extracellular] -> H+ [cytoplasm] + Gly-Asn [cytoplasm]. Gly-Asn transport via proton symport (extracellular to cytosol), encoded by DAL5 or PTR2.
- H+ [cytoplasm] + Gly-Asn [cytoplasm] -> H+ [vacuole] + Gly-Asn [vacuole]. Gly-Asn transport via proton symport, no gene assigned.
- H2O + Gly-Asn -> L-asparagine + L-glycine in the vacuole. Cytosol non-specific dipeptidase (EC 3.4.13.18), no gene assigned.
- H+ [vacuole] + Gly-Asn [vacuole] -> H+ [cytoplasm] + Gly-Asn [cytoplasm]. Gly-Asn transport via proton symport (reversible), no gene assigned.
- H+ [cytoplasm] + Gly-Asn [cytoplasm] -> H+ [extracellular] + Gly-Asn [extracellular]. Gly-Asn transport via proton symport (extracellular to cytosol) (reversible), encoded by DAL5 or PTR2.
- glycerol 1-phosphate [extracellular] -> glycerol 1-phosphate [cytoplasm]. glycerol 1-phosphate transport, no gene assigned.
- H2O + glycerol 1-phosphate -> glycerol + phosphate in the cytoplasm. glycerol-1-phosphate phosphohydrolase, encoded by GPP1 or GPP2.
- glycerol 1-phosphate [cytoplasm] -> glycerol 1-phosphate [extracellular]. glycerol 1-phosphate transport (reversible), no gene assigned.
- H+ [extracellular] + O-phosphonatooxy-D-serine(2-) [extracellular] -> H+ [cytoplasm] + O-phosphonatooxy-D-serine(2-) [cytoplasm]. D-O-Phosphoserine transport in/out via proton symport, no gene assigned.
- H2O + O-phosphonatooxy-D-serine(2-) -> phosphate + D-Serine in the cytoplasm. D-O-Phosphoserine phosphohydrolase (EC 3.1.3.3), no gene assigned.
- phosphate + D-Serine -> H2O + O-phosphonatooxy-D-serine(2-) in the cytoplasm. D-O-Phosphoserine phosphohydrolase (reversible) (EC 3.1.3.3), no gene assigned.
- H+ [cytoplasm] + O-phosphonatooxy-D-serine(2-) [cytoplasm] -> H+ [extracellular] + O-phosphonatooxy-D-serine(2-) [extracellular]. D-O-Phosphoserine transport in/out via proton symport (reversible), no gene assigned.
- H2O + L-cysteate -> ammonium + pyruvate + sulphite in the cytoplasm. L-cysteate bisulfite-lyase (deaminating) (EC 4.4.1.25), no gene assigned.
- H2O + 2',3'-cyclic GMP -> H+ + guanosine 2'-monophosphate in the cytoplasm. cyclic phosphodiesterase (EC 3.1.4.37), no gene assigned.
- H2O + thymidine 3'-monophosphate -> phosphate + thymidine in the cytoplasm. deoxynucleotide 3'-phosphatase (EC 3.1.3.34), no gene assigned.
- H2O + Ala-His -> L-histidine + L-alanine in the vacuole. Cytosol non-specific dipeptidase (EC 3.4.13.18), no gene assigned.
- H2O + Gly-Gln -> L-glutamine + L-glycine in the vacuole. Cytosol non-specific dipeptidase (EC 3.4.13.18), no gene assigned.
- H+ [extracellular] + L-cysteate [extracellular] -> H+ [cytoplasm] + L-cysteate [cytoplasm]. L-Cysteate transport via proton symport, no gene assigned.
- H+ [cytoplasm] + L-cysteate [cytoplasm] -> H+ [extracellular] + L-cysteate [extracellular]. L-Cysteate transport via proton symport (reversible), no gene assigned.
- H+ [extracellular] + 2-hydroxyethane-1-sulfonate [extracellular] -> H+ [cytoplasm] + 2-hydroxyethane-1-sulfonate [cytoplasm]. 2-Hydroxyethanesulfonate transport via proton symport, no gene assigned.
- H+ [cytoplasm] + 2-hydroxyethane-1-sulfonate [cytoplasm] -> H+ [extracellular] + 2-hydroxyethane-1-sulfonate [extracellular]. 2-Hydroxyethanesulfonate transport via proton symport (reversible), no gene assigned.
- H+ [extracellular] + Gly-Gln [extracellular] -> H+ [cytoplasm] + Gly-Gln [cytoplasm]. Gly-Gln transport via proton symport, encoded by DAL5 or PTR2.
- H+ [cytoplasm] + Gly-Gln [cytoplasm] -> H+ [vacuole] + Gly-Gln [vacuole]. Gly-Gln transport via proton symport, no gene assigned.
- H+ [vacuole] + Gly-Gln [vacuole] -> H+ [cytoplasm] + Gly-Gln [cytoplasm]. Gly-Gln transport via proton symport (reversible), no gene assigned.
- H+ [cytoplasm] + Gly-Gln [cytoplasm] -> H+ [extracellular] + Gly-Gln [extracellular]. Gly-Gln transport via proton symport (reversible), encoded by DAL5 or PTR2.
- H+ [extracellular] + O(4)-phospho-L-tyrosine [extracellular] -> H+ [cytoplasm] + O(4)-phospho-L-tyrosine [cytoplasm]. Phosphotyrosine transport via proton symport, no gene assigned.
- H+ [cytoplasm] + O(4)-phospho-L-tyrosine [cytoplasm] -> H+ [extracellular] + O(4)-phospho-L-tyrosine [extracellular]. Phosphotyrosine transport via proton symport (reversible), no gene assigned.
- H+ [extracellular] + Ala-His [extracellular] -> H+ [cytoplasm] + Ala-His [cytoplasm]. Ala-His transport via proton symport, encoded by DAL5 or PTR2.
- H+ [cytoplasm] + Ala-His [cytoplasm] -> H+ [vacuole] + Ala-His [vacuole]. Ala-His transport via proton symport, no gene assigned.
- H+ [vacuole] + Ala-His [vacuole] -> H+ [cytoplasm] + Ala-His [cytoplasm]. Ala-His transport via proton symport (reversible), no gene assigned.
- H+ [cytoplasm] + Ala-His [cytoplasm] -> H+ [extracellular] + Ala-His [extracellular]. Ala-His transport via proton symport (reversible), encoded by DAL5 or PTR2.
- thymidine 3'-monophosphate [extracellular] -> thymidine 3'-monophosphate [cytoplasm]. thymidine 3-monophosphate transport, no gene assigned.
- thymidine 3'-monophosphate [cytoplasm] -> thymidine 3'-monophosphate [extracellular]. thymidine 3-monophosphate transport (reversible), no gene assigned.
- thymidine 5'-monophosphate [extracellular] -> thymidine 5'-monophosphate [cytoplasm]. thymidine 5-monophosphate transport, no gene assigned.
- H2O + thymidine 5'-monophosphate -> phosphate + thymidine in the cytoplasm. nucleotide-specific phosphatase (thymidine 5'-monophosphate), no gene assigned.
- thymidine 5'-monophosphate [cytoplasm] -> thymidine 5'-monophosphate [extracellular]. thymidine 5-monophosphate transport (reversible), no gene assigned.
- H+ [extracellular] + Gly-Glu [extracellular] -> H+ [cytoplasm] + Gly-Glu [cytoplasm]. Gly-Glu transport via proton symport (extracellular to cytosol), encoded by DAL5 or PTR2.
- H+ [cytoplasm] + Gly-Glu [cytoplasm] -> H+ [vacuole] + Gly-Glu [vacuole]. Gly-Glu transport via proton symport (cytosol to vacuole), no gene assigned.
- H2O + Gly-Glu -> L-glutamate + L-glycine in the vacuole. cytosol nonspecific dipeptidase (EC 3.4.13.18), no gene assigned.
- H+ [vacuole] + Gly-Glu [vacuole] -> H+ [cytoplasm] + Gly-Glu [cytoplasm]. Gly-Glu transport via proton symport (cytosol to vacuole) (reversible), no gene assigned.
- H+ [cytoplasm] + Gly-Glu [cytoplasm] -> H+ [extracellular] + Gly-Glu [extracellular]. Gly-Glu transport via proton symport (extracellular to cytosol) (reversible), encoded by DAL5 or PTR2.
- 2',3'-cyclic GMP [extracellular] -> 2',3'-cyclic GMP [cytoplasm]. 23cGMP transport via diffusion (extracellular to periplasm), no gene assigned.
- 2',3'-cyclic GMP [cytoplasm] -> 2',3'-cyclic GMP [extracellular]. 23cGMP transport via diffusion (extracellular to periplasm) (reversible), no gene assigned.
- H+ [extracellular] + 2-phospho-D-glyceric acid [extracellular] -> 2-phospho-D-glyceric acid [cytoplasm] + H+ [cytoplasm]. D-Glycerate 2-phosphate transport in/out via proton symport, no gene assigned.
- 2-phospho-D-glyceric acid [cytoplasm] + H+ [cytoplasm] -> H+ [extracellular] + 2-phospho-D-glyceric acid [extracellular]. D-Glycerate 2-phosphate transport in/out via proton symport (reversible), no gene assigned.
- H+ [extracellular] + 3-phosphonato-D-glycerate(3-) [extracellular] -> 3-phosphonato-D-glycerate(3-) [cytoplasm] + H+ [cytoplasm]. 3-Phospho-D-glycerate transport in/out via proton symport, no gene assigned.
- 3-phosphonato-D-glycerate(3-) [cytoplasm] + H+ [cytoplasm] -> H+ [extracellular] + 3-phosphonato-D-glycerate(3-) [extracellular]. 3-Phospho-D-glycerate transport in/out via proton symport (reversible), no gene assigned.
- D-glucose 1-phosphate [extracellular] -> D-glucose 1-phosphate [cytoplasm]. D-glucose 1-phosphate transport via diffusion, no gene assigned.
- D-glucose 1-phosphate [cytoplasm] -> D-glucose 1-phosphate [extracellular]. D-glucose 1-phosphate transport via diffusion (reversible), no gene assigned.
- carbamoyl phosphate [extracellular] -> carbamoyl phosphate [cytoplasm]. carbamoyl phosphate nuclear transport via diffusion, no gene assigned.
- carbamoyl phosphate [cytoplasm] -> carbamoyl phosphate [extracellular]. carbamoyl phosphate nuclear transport via diffusion (reversible), no gene assigned.
- H+ [extracellular] + 3-phospho-serine [extracellular] -> 3-phospho-serine [cytoplasm] + H+ [cytoplasm]. O-Phospho-L-serine transport in via proton symport, no gene assigned.
- 3-phospho-serine [cytoplasm] + H+ [cytoplasm] -> H+ [extracellular] + 3-phospho-serine [extracellular]. O-Phospho-L-serine transport in via proton symport (reversible), no gene assigned.
- H+ [extracellular] + phosphoenolpyruvate [extracellular] -> H+ [cytoplasm] + phosphoenolpyruvate [cytoplasm]. Phosphoenolpyruvate transport in via proton symport, no gene assigned.
- H+ [cytoplasm] + phosphoenolpyruvate [cytoplasm] -> H+ [extracellular] + phosphoenolpyruvate [extracellular]. Phosphoenolpyruvate transport in via proton symport (reversible), no gene assigned.
- H+ [extracellular] + D-mannose 1-phosphate [extracellular] -> D-mannose 1-phosphate [cytoplasm] + H+ [cytoplasm]. MAN1P transport in/out via proton symport, no gene assigned.
- D-mannose 1-phosphate [cytoplasm] + H+ [cytoplasm] -> H+ [extracellular] + D-mannose 1-phosphate [extracellular]. MAN1P transport in/out via proton symport (reversible), no gene assigned.
- choline phosphate [extracellular] -> choline phosphate [cytoplasm]. Choline phosphate intracellular transport, no gene assigned.
- choline phosphate [cytoplasm] -> choline phosphate [extracellular]. Choline phosphate intracellular transport (reversible), no gene assigned.
- 2',3'-cyclic AMP [extracellular] -> 2',3'-cyclic AMP [cytoplasm]. 23cAMP transport via diffusion (extracellular to periplasm), no gene assigned.
- 2',3'-cyclic AMP [cytoplasm] -> 2',3'-cyclic AMP [extracellular]. 23cAMP transport via diffusion (extracellular to periplasm) (reversible), no gene assigned.
- D-Glucosamine [extracellular] -> D-Glucosamine [cytoplasm]. D-glucosamine transport via diffusion (extracellular to periplasm), no gene assigned.
- D-Glucosamine [cytoplasm] -> D-Glucosamine [extracellular]. D-glucosamine transport via diffusion (extracellular to periplasm) (reversible), no gene assigned.
- 2-deoxy-D-ribose [extracellular] -> 2-deoxy-D-ribose [cytoplasm]. 2-deoxy-D-ribose transport, encoded by HXT7 or HXT4.
- 2-deoxy-D-ribose [cytoplasm] -> 2-deoxy-D-ribose [extracellular]. 2-deoxy-D-ribose transport (reversible), encoded by HXT7 or HXT4.
- H+ [extracellular] + L-citrulline [extracellular] -> H+ [cytoplasm] + L-citrulline [cytoplasm]. L-Citrulline transport in via proton symport, encoded by GAP1.
- H+ [cytoplasm] + L-citrulline [cytoplasm] -> H+ [extracellular] + L-citrulline [extracellular]. L-Citrulline transport in via proton symport (reversible), encoded by GAP1.
- glycerone [extracellular] -> glycerone [cytoplasm]. Dihydroxyacetone transport via facilitated diffusion, no gene assigned.
- glycerone [cytoplasm] -> glycerone [extracellular]. Dihydroxyacetone transport via facilitated diffusion (reversible), no gene assigned.
- N-acetyl-L-glutamate [extracellular] -> N-acetyl-L-glutamate [cytoplasm]. N-acetyl-L-glutamate transport, no gene assigned.
- N-acetyl-L-glutamate [cytoplasm] -> N-acetyl-L-glutamate [mitochondrion]. N-acetyl-L-glutamate transport, no gene assigned.
- N-acetyl-L-glutamate [mitochondrion] -> N-acetyl-L-glutamate [cytoplasm]. N-acetyl-L-glutamate transport (reversible), no gene assigned.
- N-acetyl-L-glutamate [cytoplasm] -> N-acetyl-L-glutamate [extracellular]. N-acetyl-L-glutamate transport (reversible), no gene assigned.
- H+ [extracellular] + lipoamide [extracellular] -> H+ [cytoplasm] + lipoamide [cytoplasm]. Lipoamide transport via proton symport, no gene assigned.
- H+ [cytoplasm] + lipoamide [cytoplasm] -> H+ [extracellular] + lipoamide [extracellular]. Lipoamide transport via proton symport (reversible), no gene assigned.
- L-Methionine S-oxide [extracellular] -> L-Methionine S-oxide [cytoplasm]. L-methionine S-oxide transport via diffusion (extracellular), no gene assigned.
- L-Methionine S-oxide [cytoplasm] -> L-Methionine S-oxide [extracellular]. L-methionine S-oxide transport via diffusion (extracellular) (reversible), no gene assigned.
- 3-(4-hydroxyphenyl)pyruvate + oxygen -> CO2 + homogentisate in the cytoplasm. 4-Hydroxyphenylpyruvate:oxygen oxidoreductase (hydroxylating,decarboxylating) (EC 1.13.11.27), no gene assigned.
- oxygen + homogentisate -> H+ + 4-maleylacetoacetate in the cytoplasm. Homogentisate:oxygen 1,2-oxidoreductase (decyclizing) (EC 1.13.11.5), no gene assigned.
- 4-maleylacetoacetate -> 4-fumarylacetoacetate in the cytoplasm. 4-Maleylacetoacetate cis-trans-isomerase (EC 5.2.1.2), no gene assigned.
- H2O + 4-fumarylacetoacetate -> fumarate + H+ + acetoacetate in the cytoplasm. 4-fumarylacetoacetate fumarylhydrolase (EC 3.7.1.2), no gene assigned.
- acetoacetate [cytoplasm] -> acetoacetate [extracellular]. Acetoacetate transport via diffusion (reversible), encoded by NCAS0C03600.
- acetoacetate [extracellular] -> acetoacetate [cytoplasm]. Acetoacetate transport via diffusion, encoded by NCAS0C03600.
- H2O + trans-2,cis-9-octadecadienoyl-CoA -> CoA + H+ + (9Z,12Z)-octadecadienoate in the cytoplasm. palmitoyl-CoA hydrolase (EC 3.1.2.-, 3.1.2.2), no gene assigned.
- ATP + CoA + (9Z,12Z)-octadecadienoate -> AMP + diphosphate + trans-2,cis-9-octadecadienoyl-CoA in the cytoplasm. long-chain-fatty-acid---CoA ligase (EC 6.2.1.3), no gene assigned.
- H+ [extracellular] + Ca(2+) [extracellular] -> H+ [cytoplasm] + Ca(2+) [cytoplasm]. Ca(2+) transport, encoded by SMF1.
- H+ [cytoplasm] + Ca(2+) [cytoplasm] -> H+ [extracellular] + Ca(2+) [extracellular]. Ca(2+) transport (reversible), encoded by SMF1.
- H+ [extracellular] + Cu2(+) [extracellular] -> H+ [cytoplasm] + Cu2(+) [cytoplasm]. Cu2(+) transport, encoded by SMF1.
- H+ [cytoplasm] + Cu2(+) [cytoplasm] -> H+ [extracellular] + Cu2(+) [extracellular]. Cu2(+) transport (reversible), encoded by SMF1.
- 3-(4-hydroxyphenyl)pyruvate [cytoplasm] + H+ [cytoplasm] -> 3-(4-hydroxyphenyl)pyruvate [peroxisome] + H+ [peroxisome]. 3-(4-hydroxyphenyl)pyruvate transport, no gene assigned.
- 3-(4-hydroxyphenyl)pyruvate [peroxisome] + H+ [peroxisome] -> 3-(4-hydroxyphenyl)pyruvate [cytoplasm] + H+ [cytoplasm]. 3-(4-hydroxyphenyl)pyruvate transport (reversible), no gene assigned.
- O-acetyl-L-serine [cytoplasm] -> O-acetyl-L-serine [mitochondrion]. O-acetyl-L-serine transport, no gene assigned.
- O-acetyl-L-serine [mitochondrion] -> O-acetyl-L-serine [cytoplasm]. O-acetyl-L-serine transport (reversible), no gene assigned.
- UDP-N-acetyl-alpha-D-glucosamine [cytoplasm] -> UDP-N-acetyl-alpha-D-glucosamine [Golgi]. UDP-N-acetyl-alpha-D-glucosamine transport, no gene assigned.
- UDP-N-acetyl-alpha-D-glucosamine [Golgi] -> UDP-N-acetyl-alpha-D-glucosamine [cytoplasm]. UDP-N-acetyl-alpha-D-glucosamine transport (reversible), no gene assigned.
- H+ + NADH + phylloquinone -> NAD + phylloquinol in the cytoplasm. DH:phylloquinone oxidoreductase (EC 1.6.5.2), encoded by NCAS0J01620.
- NAD + phylloquinol -> H+ + NADH + phylloquinone in the cytoplasm. DH:phylloquinone oxidoreductase (reversible) (EC 1.6.5.2), encoded by NCAS0J01620.